Pathway: Biosynthesis of unsaturated fatty acids - Marinomonas foliarum
KEGG pathway mfoi01040
Organism: Marinomonas foliarum (Prokaryotes > Bacteria > other Gammaproteobacteria > Marinomonas)
Derived from the reference map by orthology, which does not show that the pathway is active here.
Class: Metabolism > Lipid metabolism

## Reactions
* Palmitoyl-CoA => Hexadecanoic acid. Palmitoyl-CoA + H2O <=> CoA + Hexadecanoic acid (R01274, EC 3.1.2.2, 3.1.2.20, 3.1.2.-). Catalysed by acyl-CoA thioesterase I: JSY38_00565; acyl-CoA thioesterase II: JSY38_04410; acyl-CoA thioesterase: JSY38_15010.
